# mTOR signaling pathway - Ostrinia nubilalis (European corn borer)
KEGG pathway onu04150
Organism: Ostrinia nubilalis (European corn borer) (Eukaryotes > Animals > Insects > Lepidoptera)
Derived from the reference map by orthology, which does not show that the pathway is active here.
Class: Environmental Information Processing > Signal transduction

The mammalian (mechanistic) target of rapamycin (mTOR) is a highly conserved serine/threonine protein kinase, which exists in two complexes termed mTOR complex 1 (mTORC1) and 2 (mTORC2). mTORC1 contains mTOR, Raptor, PRAS40, Deptor, mLST8, Tel2 and Tti1. mTORC1 is activated by the presence of growth factors, amino acids, energy status, stress and oxygen levels to regulate several biological processes, including lipid metabolism, autophagy, protein synthesis and ribosome biogenesis. On the other hand, mTORC2, which consists of mTOR, mSin1, Rictor, Protor, Deptor, mLST8, Tel2 and Tti1, responds to growth factors and controls cytoskeletal organization, metabolism and survival.

[Interactions and regulation (reference wiring, genes placed by orthology)]
* mio group (mio, Nup44A, Wdr24, Wdr59, Sec13) inhibits Iml1 group (Iml1, Nprl2, Nprl3, 135087002 [NPRL2]).
* Iml1 group inhibits RagA-B.
* RagA-B binds RagC-D.
* gb/JhI-21/mnd binds CD98hc.
* AMP activates AMPKalpha.
* AMPKalpha activates the complex of Tsc1 + TBC1d7 by phosphorylation.
* AMPKalpha inhibits TOR1/mTor by phosphorylation.
* The complex of Tsc1 + TBC1d7 inhibits Rheb.
* Rheb activates TOR1/mTor.
* TOR1/mTor binds Lst8 and raptor.
* TOR1/mTor activates CLIP-190, Lpin and S6k by phosphorylation.
* TOR1/mTor inhibits Atg1 by phosphorylation.
* S6k activates eIF4B and RpS6 by phosphorylation.
* The complex of Lkb1 + Stlk + Mo25 activates AMPKalpha by phosphorylation.
* Vha55 group (Vha55, Vha44, Vha36-1, Vha26, Vha14-1, Vha13, VhaSFD, 135077944 [ATPeV1A], 135079104 [ATPeV1D]) activates Lamtor1 group (Lamtor1, Lamtor2, Lamtor3, Lamtor4, Lamtor5).
* Lamtor1 group activates the complex of RagA-B + RagC-D.
* The complex of RagA-B + RagC-D activates TOR1/mTor.
* 135071193 [FNIP2] binds BHD.
* The complex of BHD + 135071193 [FNIP2] activates the complex of RagA-B + RagC-D.
* Skp2 inhibits RagA-B by ubiquitination.
* wg group (wg, Wnt6, Wnt2, Wnt10, 135083357 [WNT4], 135083377 [WNT5], 135083128 [WNT11]) activates the complex of fz group (fz, fz2, 135074774 [FZD1_7], 135078782 [FZD4], 135078722 [FZD9_10]) + 135073468 [LRP5_6].
* The complex of fz group + 135073468 [LRP5_6] activates dsh.
* dsh inhibits sgg.
* sgg activates the complex of Tsc1 + TBC1d7 by phosphorylation.
* fz group binds 135073468 [LRP5_6].
* IKKbeta inhibits the complex of Tsc1 + TBC1d7 by phosphorylation.
* Pten inhibits Phosphatidylinositol-3,4,5-trisphosphate by phosphorylation.
* Phosphatidylinositol-3,4,5-trisphosphate activates Pdk1.
* Pdk1 activates Akt by phosphorylation.
* Akt inhibits the complex of Tsc1 + TBC1d7 by phosphorylation.
* 135073657 [INS] activates InR.
* InR activates drk and chico.
* drk activates Sos.
* Sos activates Ras85D.
* Ras85D activates raf.
* raf activates Dsor1 by phosphorylation.
* Dsor1 activates rl by phosphorylation.
* rl activates S6kII by phosphorylation.
* rl inhibits the complex of Tsc1 + TBC1d7 by phosphorylation.
* S6kII inhibits the complex of Tsc1 + TBC1d7 by phosphorylation.
* chico activates Pi3K92E/Pi3K21B by phosphorylation.
* Pi3K92E/Pi3K21B activates Phosphatidylinositol-3,4,5-trisphosphate.
* Pi3K92E/Pi3K21B activates TOR1/mTor by phosphorylation.
* TOR1/mTor binds rictor.
* TOR1/mTor activates Rho1 and Pkc53E by phosphorylation.
* rictor binds Sin1.
* S6k inhibits chico by phosphorylation.

[Genes]
* gb (135086993): Y+L amino acid transporter 2 [K13780]
* JhI-21 (135087747): large neutral amino acids transporter small subunit 2 isoform X1 [K13780]
* mnd (135087759): large neutral amino acids transporter small subunit 1 [K13780]
* CD98hc (135080739): uncharacterized protein LOC135080739 isoform X1 [K06519]
* 135077944: V-type proton ATPase catalytic subunit A [K02145; EC 7.1.2.2]
* Vha55 (135083690): V-type proton ATPase subunit B [K02147]
* Vha44 (135083412): V-type proton ATPase subunit C [K02148]
* Vha36-1 (135077995): V-type proton ATPase subunit D isoform X1 [K02149]
* 135079104: V-type proton ATPase subunit D 1-like [K02149]
* Vha26 (135081565): V-type proton ATPase subunit E [K02150]
* Vha14-1 (135074039): V-type proton ATPase subunit F [K02151]
* Vha13 (135082732): V-type proton ATPase subunit G [K02152]
* VhaSFD (135078887): V-type proton ATPase subunit H [K02144]
* Lamtor1 (135081230): ragulator complex protein LAMTOR1 [K20397]
* Lamtor2 (135074970): ragulator complex protein LAMTOR2 homolog [K20398]
* Lamtor3 (135078972): ragulator complex protein LAMTOR3 homolog [K04370]
* Lamtor4 (135075189): ragulator complex protein LAMTOR4 homolog [K20399]
* Lamtor5 (135088378): ragulator complex protein LAMTOR5 homolog [K16344]
* BHD (135077688): folliculin [K09594]
* 135071193: folliculin-interacting protein 2 isoform X1 [K20401]
* RagA-B (135084269): ras-related GTP-binding protein A [K16185]
* RagC-D (135075408): ras-related GTP-binding protein C [K16186]
* mio (135075481): GATOR2 complex protein MIOS [K20407]
* Nup44A (135080137): nucleoporin SEH1 [K14299]
* Wdr24 (135075482): uncharacterized protein LOC135075482 [K20408]
* Wdr59 (135087701): GATOR2 complex protein WDR59 [K20409]
* Sec13 (135080372): protein SEC13 homolog [K14004]
* Iml1 (135071741): GATOR complex protein Iml1 [K20404]
* Nprl2 (135075346): GATOR1 complex protein NPRL2 [K20405]
* 135087002: GATOR complex protein NPRL2-like [K20405]
* Nprl3 (135078045): GATOR complex protein NPRL3 [K20406]
* Skp2 (135085229): S-phase kinase-associated protein 2 [K03875]
* raptor (135074340): regulatory-associated protein of mTOR [K07204]
* TOR1 (135078957): serine/threonine-protein kinase mTor-like [K07203; EC 2.7.11.1]
* mTor (135078996): serine/threonine-protein kinase mTOR [K07203; EC 2.7.11.1]
* Lst8 (135075600): target of rapamycin complex subunit lst8 [K08266]
* CLIP-190 (135071957): restin homolog [K10421]
* Lpin (135088326): phosphatidate phosphatase LPIN2 isoform X1 [K15728; EC 3.1.3.4]
* Atg1 (135075204): serine/threonine-protein kinase unc-51 isoform X1 [K08269; EC 2.7.11.1]
* 135071257: eukaryotic translation initiation factor 4E-like [K03259]
* 135071554: eukaryotic translation initiation factor 4E-like [K03259]
* eIF4EHP (135077002): eukaryotic translation initiation factor 4E type 2 [K03259]
* S6k (135071798): ribosomal protein S6 kinase beta-1 [K04688; EC 2.7.11.1]
* eIF4B (135076988): eukaryotic translation initiation factor 4B [K03258]
* RpS6 (135079364): small ribosomal subunit protein eS6 [K02991]
* Stlk (135072996): STE20-related kinase adapter protein alpha [K08271]
* Lkb1 (135071091): serine/threonine-protein kinase STK11 [K07298; EC 2.7.11.1]
* Mo25 (135087765): protein Mo25 [K08272]
* AMPKalpha (135082349): 5'-AMP-activated protein kinase catalytic subunit alpha-2 [K07198; EC 2.7.11.31]
* Tsc1 (135081351): hamartin [K07206]
* TBC1d7 (135083898): TBC1 domain family member 7 [K20396]
* Rheb (135088544): GTP-binding protein Rheb homolog [K07208]
* wg (135088015): protein Wnt-1 [K03209]
* 135083357: protein Wnt-1-like [K00408]
* 135083377: protein Wnt-5b-like [K00444]
* Wnt6 (135088016): protein Wnt-6 [K00445]
* Wnt2 (135083180): protein Wnt-7b [K00572]
* Wnt10 (135088018): protein Wnt-10a [K01357]
* 135083128: protein Wnt-11-like [K01384]
* 135074774: frizzled-like [K02432]
* fz (135087914): frizzled-7-B [K02432]
* 135078782: frizzled-4-like [K02354]
* fz2 (135077376): frizzled-2 [K02375]
* 135078722: frizzled-9-like [K02842]
* 135073468: low-density lipoprotein receptor-related protein 5-like [K03068]
* dsh (135085976): segment polarity protein dishevelled homolog DVL-3 [K02353]
* sgg (135078077): glycogen synthase kinase-3 beta isoform X1 [K03083; EC 2.7.11.26]
* IKKbeta (135078156): inhibitor of nuclear factor kappa-B kinase subunit alpha [K07209; EC 2.7.11.10]
* 135073657: insulin-related peptide 1-like [K04526]
* InR (135072976): insulin-like peptide receptor isoform X1 [K04527; EC 2.7.10.1]
* drk (135074518): growth factor receptor-bound protein 2 [K04364]
* Sos (135085624): protein son of sevenless [K03099]
* Ras85D (135079208): GTPase HRas [K07827]
* raf (135079229): raf homolog serine/threonine-protein kinase Raf [K04365; EC 2.7.11.1]
* Dsor1 (135079383): dual specificity mitogen-activated protein kinase kinase dSOR1 [K04368; EC 2.7.12.2]
* rl (135072001): mitogen-activated protein kinase 1 [K04371; EC 2.7.11.24]
* S6kII (135076249): ribosomal protein S6 kinase 2 beta [K04373; EC 2.7.11.1]
* chico (135078742): insulin receptor substrate 1 [K16172]
* Pi3K21B (135072614): phosphatidylinositol 3-kinase regulatory subunit gamma [K02649]
* Pi3K92E (135071685): phosphatidylinositol 4,5-bisphosphate 3-kinase catalytic subunit delta isoform [K00922; EC 2.7.1.153]
* Pten (135078993): phosphatidylinositol 3,4,5-trisphosphate 3-phosphatase and dual-specificity protein phosphatase PTEN [K01110; EC 3.1.3.16, 3.1.3.48, 3.1.3.67]
* Pdk1 (135077506): 3-phosphoinositide-dependent protein kinase 1 isoform X1 [K06276; EC 2.7.11.1]
* Akt (135077947): RAC-beta serine/threonine-protein kinase isoform X1 [K04456; EC 2.7.11.1]
* Sin1 (135080199): stress-activated map kinase-interacting protein 1 [K20410]
* rictor (135071358): rapamycin-insensitive companion of mTOR [K08267]
* Rho1 (135080021): ras-like GTP-binding protein Rho1 isoform X1 [K04513]
* Pkc53E (135075702): protein kinase C, brain isozyme [K02677; EC 2.7.11.13]
